Organism: Nitrospina watsonii 347, genome GCF_946900835.1 (Other_Bacteria); 2 of 3 orthologous groups of one pathway present.

- LipA, Lipoate synthase (COG0320; EC 2.8.1.8): QML71_RS07925 (WP_282012582.1, 286 aa)
  [[Fe-S] cluster scaffold protein carrying a second [4Fe-4S](2+) cluster] + N(6)-octanoyl-L-lysyl-[protein] + 2 oxidized [2Fe-2S]-[ferredoxin] + 2 S-adenosyl-L-methionine + 4 H(+) = [[Fe-S] cluster scaffold protein] + N(6)-[(R)-dihydrolipoyl]-L-lysyl-[protein] + 4 Fe(3+) + 2 hydrogen sulfide + 2 5'-deoxyadenosine + 2 L-methionine + 2 reduced [2Fe-2S]-[ferredoxin]
- LplA, Lipoate-protein ligase A (COG0095; EC 6.3.1.20): QML71_RS04630 (WP_282010738.1, 272 aa)
  L-lysyl-[lipoyl-carrier protein] + (R)-lipoate + ATP = N(6)-[(R)-lipoyl]-L-lysyl-[lipoyl-carrier protein] + AMP + diphosphate + H(+)
Not found in this genome: LipB (COG0321)

Pathway or system: Lipoate biosynthesis.
